Organism: Physcomitrium patens
Source: MapMan bin assignment (PLAZA 5.0)

Genes assigned to this bin (2):
- LOC112274673 (large ribosomal subunit protein P3z)
- LOC112274373 (large ribosomal subunit protein P3z)

MapMan bin: Protein biosynthesis > ribosome biogenesis > large ribosomal subunit (LSU) > LSU proteome > component RPP3
Identifier: 17.1.2.1.48
Parent bin: Protein biosynthesis > ribosome biogenesis > large ribosomal subunit (LSU) > LSU proteome
